Pathway: Fatty acid biosynthesis - Sphingomonas aerolata
KEGG pathway saer00061
Organism: Sphingomonas aerolata (Prokaryotes > Bacteria > Alphaproteobacteria > Sphingomonas)
The steps and any description are KEGG's general ones. This genome's genes are matched to them by orthology.
Class: Metabolism > Lipid metabolism

## Fatty acid biosynthesis, elongation (module M00083, complete in this genome)
1) Acetyl-[acyl-carrier protein] + Malonyl-[acyl-carrier protein] => Acetoacetyl-[acp]. Acetyl-[acyl-carrier protein] + Malonyl-[acyl-carrier protein] <=> Acetoacetyl-[acp] + CO2 + Acyl-carrier protein (R04355, EC 2.3.1.179). Catalysed by 3-oxoacyl-[acyl-carrier-protein] synthase II: fabF (NEF64_12695).
2) Acetoacetyl-[acp] <=> (3R)-3-Hydroxybutanoyl-[acyl-carrier protein]. (3R)-3-Hydroxybutanoyl-[acyl-carrier protein] + NADP+ <=> Acetoacetyl-[acp] + NADPH + H+ (R04533, EC 1.1.1.100). Catalysed by 3-oxoacyl-[acyl-carrier protein] reductase: fabG (NEF64_12705), NEF64_17360, NEF64_15720.
3) (3R)-3-Hydroxybutanoyl-[acyl-carrier protein] <=> But-2-enoyl-[acyl-carrier protein]. (3R)-3-Hydroxybutanoyl-[acyl-carrier protein] <=> But-2-enoyl-[acyl-carrier protein] + H2O (R04428, EC 4.2.1.59). Catalysed by 3-hydroxyacyl-[acyl-carrier-protein] dehydratase: fabZ (NEF64_12520).
4) But-2-enoyl-[acyl-carrier protein] <=> Butyryl-[acp]. Butyryl-[acp] + NAD+ <=> But-2-enoyl-[acyl-carrier protein] + NADH + H+ (R04429, EC 1.3.1.9). Catalysed by enoyl-[acyl-carrier protein] reductase I: fabI (NEF64_03860); enoyl-[acyl-carrier protein] reductase II: NEF64_03215. Alternatively: Butyryl-[acp] + NADP+ <=> But-2-enoyl-[acyl-carrier protein] + NADPH + H+ (R04430, EC 1.3.1.10). Catalysed by enoyl-[acyl-carrier protein] reductase I: fabI.
5) Butyryl-[acp] + Malonyl-[acyl-carrier protein] => 3-Oxohexanoyl-[acp]. Butyryl-[acp] + Malonyl-[acyl-carrier protein] <=> 3-Oxohexanoyl-[acp] + CO2 + Acyl-carrier protein (R04952, EC 2.3.1.179). Catalysed by 3-oxoacyl-[acyl-carrier-protein] synthase II: fabF.
6) 3-Oxohexanoyl-[acp] <=> (3R)-3-Hydroxyhexanoyl-[acyl-carrier protein]. (3R)-3-Hydroxyhexanoyl-[acyl-carrier protein] + NADP+ <=> 3-Oxohexanoyl-[acp] + NADPH + H+ (R04953, EC 1.1.1.100). Catalysed by 3-oxoacyl-[acyl-carrier protein] reductase: fabG, NEF64_17360, NEF64_15720.
7) (3R)-3-Hydroxyhexanoyl-[acyl-carrier protein] <=> trans-Hex-2-enoyl-[acp]. (3R)-3-Hydroxyhexanoyl-[acyl-carrier protein] <=> trans-Hex-2-enoyl-[acp] + H2O (R04954, EC 4.2.1.59). Catalysed by 3-hydroxyacyl-[acyl-carrier-protein] dehydratase: fabZ.
8) trans-Hex-2-enoyl-[acp] <=> Hexanoyl-[acp]. Hexanoyl-[acp] + NAD+ <=> trans-Hex-2-enoyl-[acp] + NADH + H+ (R04955, EC 1.3.1.9). Catalysed by enoyl-[acyl-carrier protein] reductase I: fabI; enoyl-[acyl-carrier protein] reductase II: NEF64_03215. Alternatively: Hexanoyl-[acp] + NADP+ <=> trans-Hex-2-enoyl-[acp] + NADPH + H+ (R04956, EC 1.3.1.10). Catalysed by enoyl-[acyl-carrier protein] reductase I: fabI.
9) Hexanoyl-[acp] + Malonyl-[acyl-carrier protein] => 3-Oxooctanoyl-[acp]. Hexanoyl-[acp] + Malonyl-[acyl-carrier protein] <=> 3-Oxooctanoyl-[acp] + CO2 + Acyl-carrier protein (R04957, EC 2.3.1.179). Catalysed by 3-oxoacyl-[acyl-carrier-protein] synthase II: fabF.
10) 3-Oxooctanoyl-[acp] <=> (3R)-3-Hydroxyoctanoyl-[acyl-carrier protein]. (3R)-3-Hydroxyoctanoyl-[acyl-carrier protein] + NADP+ <=> 3-Oxooctanoyl-[acp] + NADPH + H+ (R04536, EC 1.1.1.100). Catalysed by 3-oxoacyl-[acyl-carrier protein] reductase: fabG, NEF64_17360, NEF64_15720.
11) (3R)-3-Hydroxyoctanoyl-[acyl-carrier protein] <=> trans-Oct-2-enoyl-[acp]. (3R)-3-Hydroxyoctanoyl-[acyl-carrier protein] <=> trans-Oct-2-enoyl-[acp] + H2O (R04537, EC 4.2.1.59). Catalysed by 3-hydroxyacyl-[acyl-carrier-protein] dehydratase: fabZ.
12) trans-Oct-2-enoyl-[acp] <=> Octanoyl-[acp]. Octanoyl-[acp] + NAD+ <=> trans-Oct-2-enoyl-[acp] + NADH + H+ (R04958, EC 1.3.1.9). Catalysed by enoyl-[acyl-carrier protein] reductase I: fabI; enoyl-[acyl-carrier protein] reductase II: NEF64_03215. Alternatively: Octanoyl-[acp] + NADP+ <=> trans-Oct-2-enoyl-[acp] + NADPH + H+ (R04959, EC 1.3.1.10). Catalysed by enoyl-[acyl-carrier protein] reductase I: fabI.
13) Octanoyl-[acp] + Malonyl-[acyl-carrier protein] => 3-Oxodecanoyl-[acp]. Octanoyl-[acp] + Malonyl-[acyl-carrier protein] <=> 3-Oxodecanoyl-[acp] + CO2 + Acyl-carrier protein (R04960, EC 2.3.1.179). Catalysed by 3-oxoacyl-[acyl-carrier-protein] synthase II: fabF.
14) 3-Oxodecanoyl-[acp] <=> (3R)-3-Hydroxydecanoyl-[acyl-carrier protein]. (3R)-3-Hydroxydecanoyl-[acyl-carrier protein] + NADP+ <=> 3-Oxodecanoyl-[acp] + NADPH (R04534, EC 1.1.1.100). Catalysed by 3-oxoacyl-[acyl-carrier protein] reductase: fabG, NEF64_17360, NEF64_15720.
15) (3R)-3-Hydroxydecanoyl-[acyl-carrier protein] <=> trans-Dec-2-enoyl-[acp]. (3R)-3-Hydroxydecanoyl-[acyl-carrier protein] <=> trans-Dec-2-enoyl-[acp] + H2O (R04535, EC 4.2.1.59). Catalysed by 3-hydroxyacyl-[acyl-carrier-protein] dehydratase: fabZ.
16) trans-Dec-2-enoyl-[acp] <=> Decanoyl-[acp]. Decanoyl-[acp] + NAD+ <=> trans-Dec-2-enoyl-[acp] + NADH + H+ (R04961, EC 1.3.1.9). Catalysed by enoyl-[acyl-carrier protein] reductase I: fabI; enoyl-[acyl-carrier protein] reductase II: NEF64_03215. Alternatively: Decanoyl-[acp] + NADP+ <=> trans-Dec-2-enoyl-[acp] + NADPH + H+ (R04962, EC 1.3.1.10). Catalysed by enoyl-[acyl-carrier protein] reductase I: fabI.
17) Decanoyl-[acp] + Malonyl-[acyl-carrier protein] => 3-Oxododecanoyl-[acp]. Decanoyl-[acp] + Malonyl-[acyl-carrier protein] <=> 3-Oxododecanoyl-[acp] + CO2 + Acyl-carrier protein (R04963, EC 2.3.1.179). Catalysed by 3-oxoacyl-[acyl-carrier-protein] synthase II: fabF.
18) 3-Oxododecanoyl-[acp] <=> (3R)-3-Hydroxydodecanoyl-[acyl-carrier protein]. (3R)-3-Hydroxydodecanoyl-[acyl-carrier protein] + NADP+ <=> 3-Oxododecanoyl-[acp] + NADPH + H+ (R04964, EC 1.1.1.100). Catalysed by 3-oxoacyl-[acyl-carrier protein] reductase: fabG, NEF64_17360, NEF64_15720.
19) (3R)-3-Hydroxydodecanoyl-[acyl-carrier protein] <=> trans-Dodec-2-enoyl-[acp]. (3R)-3-Hydroxydodecanoyl-[acyl-carrier protein] <=> trans-Dodec-2-enoyl-[acp] + H2O (R04965, EC 4.2.1.59). Catalysed by 3-hydroxyacyl-[acyl-carrier-protein] dehydratase: fabZ.
20) trans-Dodec-2-enoyl-[acp] <=> Dodecanoyl-[acyl-carrier protein]. Dodecanoyl-[acyl-carrier protein] + NAD+ <=> trans-Dodec-2-enoyl-[acp] + NADH + H+ (R04724, EC 1.3.1.9). Catalysed by enoyl-[acyl-carrier protein] reductase I: fabI; enoyl-[acyl-carrier protein] reductase II: NEF64_03215. Alternatively: Dodecanoyl-[acyl-carrier protein] + NADP+ <=> trans-Dodec-2-enoyl-[acp] + NADPH + H+ (R04725, EC 1.3.1.10). Catalysed by enoyl-[acyl-carrier protein] reductase I: fabI.
21) Dodecanoyl-[acyl-carrier protein] + Malonyl-[acyl-carrier protein] => 3-Oxotetradecanoyl-[acp]. Dodecanoyl-[acyl-carrier protein] + Malonyl-[acyl-carrier protein] <=> 3-Oxotetradecanoyl-[acp] + CO2 + Acyl-carrier protein (R04726, EC 2.3.1.179). Catalysed by 3-oxoacyl-[acyl-carrier-protein] synthase II: fabF.
22) 3-Oxotetradecanoyl-[acp] <=> (3R)-3-Hydroxytetradecanoyl-[acyl-carrier protein]. (3R)-3-Hydroxytetradecanoyl-[acyl-carrier protein] + NADP+ <=> 3-Oxotetradecanoyl-[acp] + NADPH + H+ (R04566, EC 1.1.1.100). Catalysed by 3-oxoacyl-[acyl-carrier protein] reductase: fabG, NEF64_17360, NEF64_15720.
23) (3R)-3-Hydroxytetradecanoyl-[acyl-carrier protein] <=> trans-Tetradec-2-enoyl-[acp]. (3R)-3-Hydroxytetradecanoyl-[acyl-carrier protein] <=> trans-Tetradec-2-enoyl-[acp] + H2O (R04568, EC 4.2.1.59). Catalysed by 3-hydroxyacyl-[acyl-carrier-protein] dehydratase: fabZ.
24) trans-Tetradec-2-enoyl-[acp] <=> Tetradecanoyl-[acp]. Tetradecanoyl-[acp] + NAD+ <=> trans-Tetradec-2-enoyl-[acp] + NADH + H+ (R04966, EC 1.3.1.9). Catalysed by enoyl-[acyl-carrier protein] reductase I: fabI; enoyl-[acyl-carrier protein] reductase II: NEF64_03215. Alternatively: Tetradecanoyl-[acp] + NADP+ <=> trans-Tetradec-2-enoyl-[acp] + NADPH + H+ (R04967, EC 1.3.1.10). Catalysed by enoyl-[acyl-carrier protein] reductase I: fabI.
25) Tetradecanoyl-[acp] + Malonyl-[acyl-carrier protein] => 3-Oxohexadecanoyl-[acp]. Tetradecanoyl-[acp] + Malonyl-[acyl-carrier protein] <=> 3-Oxohexadecanoyl-[acp] + CO2 + Acyl-carrier protein (R04968, EC 2.3.1.179). Catalysed by 3-oxoacyl-[acyl-carrier-protein] synthase II: fabF.
26) 3-Oxohexadecanoyl-[acp] <=> (3R)-3-Hydroxypalmitoyl-[acyl-carrier protein]. (3R)-3-Hydroxypalmitoyl-[acyl-carrier protein] + NADP+ <=> 3-Oxohexadecanoyl-[acp] + NADPH + H+ (R04543, EC 1.1.1.100). Catalysed by 3-oxoacyl-[acyl-carrier protein] reductase: fabG, NEF64_17360, NEF64_15720.
27) (3R)-3-Hydroxypalmitoyl-[acyl-carrier protein] <=> trans-Hexadec-2-enoyl-[acp]. (3R)-3-Hydroxypalmitoyl-[acyl-carrier protein] <=> trans-Hexadec-2-enoyl-[acp] + H2O (R04544, EC 4.2.1.59). Catalysed by 3-hydroxyacyl-[acyl-carrier-protein] dehydratase: fabZ.
28) trans-Hexadec-2-enoyl-[acp] <=> Hexadecanoyl-[acp]. Hexadecanoyl-[acp] + NAD+ <=> trans-Hexadec-2-enoyl-[acp] + NADH + H+ (R04969, EC 1.3.1.9). Catalysed by enoyl-[acyl-carrier protein] reductase I: fabI; enoyl-[acyl-carrier protein] reductase II: NEF64_03215. Alternatively: Hexadecanoyl-[acp] + NADP+ <=> trans-Hexadec-2-enoyl-[acp] + NADPH + H+ (R04970, EC 1.3.1.10). Catalysed by enoyl-[acyl-carrier protein] reductase I: fabI.

## Fatty acid biosynthesis, initiation (module M00082, complete in this genome)
1) Acetyl-CoA <=> Malonyl-CoA. ATP + Acetyl-CoA + HCO3- <=> ADP + Orthophosphate + Malonyl-CoA (R00742, EC 6.4.1.2). Catalysed by acetyl-CoA carboxylase, biotin carboxylase subunit: accC (NEF64_05605); acetyl-CoA carboxylase carboxyl transferase subunit alpha: NEF64_06050; acetyl-CoA carboxylase carboxyl transferase subunit beta: accD (NEF64_13210); acetyl-CoA carboxylase biotin carboxyl carrier protein: accB (NEF64_05610).
2) Malonyl-CoA => Malonyl-[acyl-carrier protein]. Malonyl-CoA + Acyl-carrier protein <=> CoA + Malonyl-[acyl-carrier protein] (R01626, EC 2.3.1.39). Catalysed by [acyl-carrier-protein] S-malonyltransferase: NEF64_09900, fabD (NEF64_12715).
3) From the substrate of step 1: Acetyl-CoA => Acetyl-[acyl-carrier protein]. Reaction R01624. No gene is listed for this step.
4) Acetyl-[acyl-carrier protein] + Malonyl-[acyl-carrier protein] => Acetoacetyl-[acp]. Reaction R04355 (fabF), as in step 1 of module M00083.
  Alternative to steps 3-4: Acetyl-CoA + Malonyl-[acyl-carrier protein] => Acetoacetyl-[acp]. Acetyl-CoA + Malonyl-[acyl-carrier protein] <=> Acetoacetyl-[acp] + CoA + CO2 (R10707, EC 2.3.1.180). Catalysed by 3-oxoacyl-[acyl-carrier-protein] synthase III: NEF64_01995.

## Further reactions
  Hexadecanoic acid => Palmitoyl-CoA. ATP + Hexadecanoic acid + CoA <=> AMP + Palmitoyl-CoA + Diphosphate (R01280, EC 6.2.1.3). Catalysed by long-chain-fatty-acid---CoA ligase: NEF64_11310, NEF64_16130.
  Acyl-[acyl-carrier protein] + Malonyl-[acyl-carrier protein] => 3-Oxoacyl-[acyl-carrier protein]. Acyl-[acyl-carrier protein] + Malonyl-[acyl-carrier protein] <=> 3-Oxoacyl-[acyl-carrier protein] + CO2 + Acyl-carrier protein (R02768, EC 2.3.1.179). Catalysed by 3-oxoacyl-[acyl-carrier-protein] synthase II: fabF.
  3-Oxoacyl-[acyl-carrier protein] <=> (3R)-3-Hydroxyacyl-[acyl-carrier protein]. (3R)-3-Hydroxyacyl-[acyl-carrier protein] + NADP+ <=> 3-Oxoacyl-[acyl-carrier protein] + NADPH + H+ (R02767, EC 1.1.1.100). Catalysed by 3-oxoacyl-[acyl-carrier protein] reductase: fabG, NEF64_17360, NEF64_15720.
  (3R)-3-Hydroxyacyl-[acyl-carrier protein] <=> trans-2,3-Dehydroacyl-[acyl-carrier protein]. (3R)-3-Hydroxyacyl-[acyl-carrier protein] <=> trans-2,3-Dehydroacyl-[acyl-carrier protein] + H2O (R10208, EC 4.2.1.59). Catalysed by 3-hydroxyacyl-[acyl-carrier-protein] dehydratase: fabZ.
  trans-2,3-Dehydroacyl-[acyl-carrier protein] <=> Acyl-[acyl-carrier protein]. Acyl-[acyl-carrier protein] + NAD+ <=> trans-2,3-Dehydroacyl-[acyl-carrier protein] + NADH + H+ (R01403, EC 1.3.1.9). Catalysed by enoyl-[acyl-carrier protein] reductase I: fabI; enoyl-[acyl-carrier protein] reductase II: NEF64_03215.
  trans-2,3-Dehydroacyl-[acyl-carrier protein] <=> Acyl-[acyl-carrier protein]. Acyl-[acyl-carrier protein] + NADP+ <=> trans-2,3-Dehydroacyl-[acyl-carrier protein] + NADPH + H+ (R01404, EC 1.3.1.10). Catalysed by enoyl-[acyl-carrier protein] reductase I: fabI.
  Hexadecanoyl-[acp] + Malonyl-[acyl-carrier protein] => 3-Oxostearoyl-[acp]. Hexadecanoyl-[acp] + Malonyl-[acyl-carrier protein] <=> 3-Oxostearoyl-[acp] + Acyl-carrier protein + CO2 (R07762, EC 2.3.1.179). Catalysed by 3-oxoacyl-[acyl-carrier-protein] synthase II: fabF.
  3-Oxostearoyl-[acp] <=> (3R)-3-Hydroxyoctadecanoyl-[acyl-carrier protein]. 3-Oxostearoyl-[acp] + NADPH + H+ <=> (3R)-3-Hydroxyoctadecanoyl-[acyl-carrier protein] + NADP+ (R07763, EC 1.1.1.100). Catalysed by 3-oxoacyl-[acyl-carrier protein] reductase: fabG, NEF64_17360, NEF64_15720.
  (3R)-3-Hydroxyoctadecanoyl-[acyl-carrier protein] <=> (2E)-Octadecenoyl-[acp]. (3R)-3-Hydroxyoctadecanoyl-[acyl-carrier protein] <=> (2E)-Octadecenoyl-[acp] + H2O (R07764, EC 2.3.1.-, 4.2.1.-). Catalysed by 3-hydroxyacyl-[acyl-carrier-protein] dehydratase: fabZ.
  (2E)-Octadecenoyl-[acp] <=> Octadecanoyl-[acyl-carrier protein]. (2E)-Octadecenoyl-[acp] + NADH + H+ <=> Octadecanoyl-[acyl-carrier protein] + NAD+ (R07765, EC 1.3.1.9). Catalysed by enoyl-[acyl-carrier protein] reductase I: fabI; enoyl-[acyl-carrier protein] reductase II: NEF64_03215.
  Long-chain fatty acid => Long-chain acyl-CoA. ATP + Long-chain fatty acid + CoA <=> AMP + Diphosphate + Long-chain acyl-CoA (R00390, EC 6.2.1.3). Catalysed by long-chain-fatty-acid---CoA ligase: NEF64_11310, NEF64_16130.

## Other genes on the map
  NEF64_12700: acyl carrier protein [K02078]
  NEF64_07070: acyl carrier protein [K02078]

## Modules complete in this genome
  beta-Oxidation, acyl-CoA synthesis (M00086)
  Fatty acid biosynthesis, initiation (M00082)
  Fatty acid biosynthesis, elongation (M00083)
